# RNA processing > pre-mRNA splicing > spliceosome-associated non-snRNP MOS4-associated complex (MAC) > core components > component MAC3

Organism: Setaria italica
Source: MapMan bin assignment (PLAZA 5.0)

Genes assigned to this bin (2):
- Seita.9G228900
- Seita.2G060500

Identifier: 16.2.5.1.4
Parent bin: RNA processing > pre-mRNA splicing > spliceosome-associated non-snRNP MOS4-associated complex (MAC) > core components
